ERK/MAPK targets

Organism: Xenopus tropicalis
Source: Reactome R-XTR-198753

Inferred computationally, by protein orthology, from the curated human pathway; names of forms and residue numbers follow that pathway's proteins.

Parent pathway: MAPK targets/ Nuclear events mediated by MAP kinases; Nuclear Events (kinase and transcription factor activation)
Child pathways:
- ERKs are inactivated

Steps:

Reaction 1: ERK1/2/5 activate RSK1/2/3
Inputs: 6 ATP + Ribosomal protein S6 kinase
Outputs: 6 ADP + Phospho-Ribosomal protein S6 kinase
Takes place in: nucleoplasm
Catalysed by: p-Y185,Y187 MAPK1 dimer, protein serine/threonine kinase activity (EC 2.7.11.-)
Where:
  Ribosomal protein S6 kinase = any of RPS6KA1, RPS6KA2, RPS6KA3
  Phospho-Ribosomal protein S6 kinase = any of p-4S,T359,T573-RPS6KA1 (rps6ka1), p-4S,T356,T570-RPS6KA2 (rps6ka2), p-4S,T231,T365-RPS6KA3 (rps6ka3)
  p-4S,T359,T573-RPS6KA1 (rps6ka1): with O-phospho-L-serine at 221, O-phospho-L-serine at 363, O-phospho-L-serine at 380, O-phospho-L-serine at 732, O-phospho-L-threonine at 359, O-phospho-L-threonine at 573
  p-4S,T356,T570-RPS6KA2 (rps6ka2): with O-phospho-L-serine at 218, O-phospho-L-serine at 360, O-phospho-L-serine at 377, O-phospho-L-serine at 730, O-phospho-L-threonine at 356, O-phospho-L-threonine at 570
  p-4S,T231,T365-RPS6KA3 (rps6ka3): with O-phospho-L-serine at 227, O-phospho-L-serine at 369, O-phospho-L-serine at 386, O-phospho-L-serine at 715, O-phospho-L-threonine at 231, O-phospho-L-threonine at 365
  p-Y185,Y187 MAPK1 dimer = complex of 2 p-T185,Y187-MAPK1 (mapk1)
  p-T185,Y187-MAPK1 (mapk1): with O-phospho-L-threonine at 185, O4'-phospho-L-tyrosine at 187
Evidence (PubMed): 16626623, 12832467
Follows, from another pathway: p-T,Y MAPK dimers translocate to nucleus (in Frs2-mediated activation); Phosphorylated MAPKs translocate into the nucleus (in RAF/MAP kinase cascade)
Leads on, in another pathway, to: RSK1/2/3 phosphorylates CREB at Serine 119 (in CREB phosphorylation)

Participating genes (sub-pathways included) (8): dusp4, dusp6, dusp7, mapk1, rps6ka1, rps6ka2, rps6ka3, vrk3